Organism: Corymbia citriodora

Inferred computationally, by protein orthology, from the curated rice pathway; names of forms and residue numbers follow that pathway's proteins.

Steps, following the curated links (steps without a link are placed after those that make their inputs):

Step 1: UDP-N-acetylmuramoylalanine--D-glutamate ligase
Equation: UDP-N-acetylmuramoyl-L-alanine + D-Glu + ATP => UDP-N-acetylmuramoyl-L-alanyl-D-glutamate + Pi + ADP
Takes place in: cytosol
Enzyme or catalyst: gene-BT93_D1813, UDP-N-acetylmuramoylalanine-D-glutamate ligase activity (EC 6.3.2.9)
Where:
  D-Glu = D-glutamic acid
  UDP-N-acetylmuramoyl-L-alanyl-D-glutamate = UDP-N-acetylmuramoyl-L-alanyl-D-glutamic acid
Followed by: step 2

Step 2: UDP-N-acetylmuramoylalanyl-D-glutamate--2,6-diaminopimelate ligase
Equation: UDP-N-acetylmuramoyl-L-alanyl-D-glutamate + meso-diaminopimelate + ATP => UDP-N-acetylmuramoyl-L-alanyl-D-glutamyl-meso-2,6-diaminoheptanedioate + Pi + ADP
Takes place in: cytosol
Enzyme or catalyst: gene-BT93_D1813, UDP-N-acetylmuramoylalanine-D-glutamate ligase activity (EC 6.3.2.9)
Where:
  meso-diaminopimelate = meso-2,6-diaminopimelic acid
  UDP-N-acetylmuramoyl-L-alanyl-D-glutamyl-meso-2,6-diaminoheptanedioate = UDP-N-acetylmuramoyl-L-alanyl-D-gamma-glutamyl-meso-2,6-diaminoheptanedioic acid
Followed by: step 4

Step 3: D-alanine--D-alanine ligase
Equation: 2 D-Ala [cytosol] + ATP [cytosol] => D-alanyl-D-alanine [cytoplasm] + Pi [cytosol] + ADP [cytosol]
Enzyme or catalyst: D-alanine--D-alanine ligase [cytosol], D-alanine-D-alanine ligase activity (EC 6.3.2.4)
Where:
  D-Ala = D-alanine
  D-alanine--D-alanine ligase = any of gene-BT93_L0538, gene-BT93_A0543
Followed by: step 4

Step 4: UDP-N-acetylmuramoylalanyl-D-glutamyl-2,6-diaminopimelate--D-alanyl- D-alanine ligase
Equation: UDP-N-acetylmuramoyl-L-alanyl-D-glutamyl-meso-2,6-diaminoheptanedioate [cytosol] + D-alanyl-D-alanine [cytoplasm] + ATP [cytosol] => a UDP-N-acetylmuramoyl-pentapeptide [cytosol] + Pi [cytosol] + ADP [cytosol]
Enzyme or catalyst: gene-BT93_D1813 [cytosol], UDP-N-acetylmuramoylalanine-D-glutamate ligase activity (EC 6.3.2.9)

Step 5: UDP-N-acetylglucosamine 1-carboxyvinyltransferase
Equation: UDP-GlcNAc + PEP => UDP-GlcNAc-enolpyruvate + Pi
Takes place in: cytosol
Enzyme or catalyst: gene-BT93_H3146, UDP-N-acetylglucosamine 1-carboxyvinyltransferase activity (EC 2.5.1.7)
Where:
  UDP-GlcNAc = UDP-N-acetyl-alpha-D-glucosamine(2-)
  PEP = phosphonatoenolpyruvate
  UDP-GlcNAc-enolpyruvate = UDP-N-acetyl-3-O-(1-carboxyvinyl)-D-glucosamine

Participating genes (4): gene-BT93_A0543, gene-BT93_D1813, gene-BT93_H3146, gene-BT93_L0538

Name of the pathway: Peptidoglycan biosynthesis I
Plant Reactome R-CCI-1119436

Parent pathway: Carbohydrate metabolism